Ubiquinone biosynthesis in Minwuia IMCC3009

Genome GCF_029909415.1 (Alphaproteobacteria); 7 of 9 orthologous groups present.

- UbiA, 4-hydroxybenzoate polyprenyltransferase (COG0382; EC 2.5.1.39): QGV55_RS02055 (WP_281018536.1, 302 aa)
  an all-trans-polyprenyl diphosphate + 4-hydroxybenzoate = a 4-hydroxy-3-(all-trans-polyprenyl)benzoate + diphosphate
- UbiD, 3-polyprenyl-4-hydroxybenzoate decarboxylase catalytic subunit (COG0043; EC 4.1.1.98): QGV55_RS11490 (WP_281016673.1, 501 aa)
  a 4-hydroxy-3-(all-trans-polyprenyl)benzoate + H(+) = a 2-(all-trans-polyprenyl)phenol + CO2
- UbiX, 3-polyprenyl-4-hydroxybenzoate decarboxylase partner subunit (COG0163; EC 2.5.1.129): QGV55_RS09125 (WP_281017129.1, 190 aa)
  dimethylallyl phosphate + FMNH2 = prenylated FMNH2 + phosphate
- UbiH, 2-polyprenyl-6-methoxyphenol hydroxylase (COG0654; EC 1.14.13.240): QGV55_RS03680 (WP_281018210.1, 400 aa), QGV55_RS06300 (WP_281017703.1, 778 aa), QGV55_RS06705 (WP_281017622.1, 558 aa), QGV55_RS08300 (WP_281017294.1, 380 aa), QGV55_RS10850 (WP_281016787.1, 392 aa), QGV55_RS11785 (WP_281016614.1, 407 aa), QGV55_RS15810 (WP_281019687.1, 534 aa), QGV55_RS17100 (WP_281019429.1, 423 aa)
  a 2-(all-trans-polyprenyl)phenol + NADPH + O2 + H(+) = a 3-(all-trans-polyprenyl)benzene-1,2-diol + NADP(+) + H2O
- AarF, Probable protein kinase of UbiI (COG0661): QGV55_RS10210 (WP_281016914.1, 447 aa), QGV55_RS17535 (WP_281019345.1, 516 aa)
- UbiG, 2-polyprenyl-6-hydroxyphenol methylase (COG2227; EC 2.1.1.222): QGV55_RS05165 (WP_281017914.1, 309 aa), QGV55_RS07265 (WP_281017501.1, 211 aa), QGV55_RS10930 (WP_281016770.1, 246 aa), QGV55_RS15590 (WP_281019730.1, 283 aa)
  a 3-(all-trans-polyprenyl)benzene-1,2-diol + S-adenosyl-L-methionine = a 2-methoxy-6-(all-trans-polyprenyl)phenol + S-adenosyl-L-homocysteine + H(+)
- COQ7, Demethoxyubiquinone hydroxylase (COG2941; EC 1.14.99.60): QGV55_RS10370 (WP_281016882.1, 185 aa)
  a 5-methoxy-2-methyl-3-(all-trans-polyprenyl)benzene-1,4-diol + AH2 + O2 = a 3-demethylubiquinol + A + H2O
Not found in this genome: UbiC (COG3161), COQ4 (COG5031)
